Iron-sulfur cluster biosynthesis in Cordyceps fumosorosea ARSEF 2679

Class: Cofactor biosynthesis. Proteins placed by automatic annotation (unreviewed entries).

Other members. Genes: ISF_02419 (A0A168BR68)
